# beta-Lactam resistance - Pseudonocardia sp. EC080619-01
KEGG pathway pecq01501
Organism: Pseudonocardia sp. EC080619-01 (Prokaryotes > Bacteria > Actinomycetota > Pseudonocardia)
Projected from a reference pathway through KEGG orthologs, so not all of it need apply to this organism.
Class: Human Diseases > Drug resistance: antimicrobial

The beta-lactam antibiotics are the most widely used group of antibiotics, which exert their effect by interfering with the structural crosslinking of peptidoglycans in bacterial cell walls. Over the past decades, a rapid increase in the number of beta-lactam-resistant clinical isolates is observed. Bacterial resistance to beta-lactam antibiotics can be achieved by any of the following strategies: producing inactivating enzymes called beta-lactamases, altering the beta-lactam targets of penicillin-binding proteins (PBPs), reducing transport of beta-lactams into the periplasmic space via changes in porins, and using the mechanisms for exclusion of beta-lactams by way of efflux pumps. Resistance may result from intrinsic properties of organisms, through gene mutations, and through plasmid- and transposon-specified genes.

[Interactions and regulation (reference wiring, genes placed by orthology)]
- AD017_10225 [penP]/AD017_10235 [penP] inhibits beta-Lactam antibiotics.
- beta-Lactam antibiotics inhibits AD017_02820 [ftsI].
- beta-Lactam antibiotics indirectly activates AD017_09160 [oppA]/AD017_09155 [oppB].
- beta-Lactam antibiotics activates AD017_26380 [blaR1].
- AD017_26380 [blaR1] inhibits AD017_26375 [blaI].
- AD017_26375 [blaI] represses expression of AD017_10225 [penP]/AD017_10235 [penP].
- AD017_09160 [oppA]/AD017_09155 [oppB] indirectly activates AD017_07000 [nagZ].
- AD017_07000 [nagZ] indirectly inhibits AD017_26375 [blaI].

[Genes]
- AD017_07000: beta-glucosidase [K01207; EC 3.2.1.52]
- AD017_09160: peptide ABC transporter substrate-binding protein [K15580]
- AD017_09155: peptide ABC transporter permease [K15581]
- AD017_26380: peptidase M48 Ste24p [K02172]
- AD017_26375: transcriptional regulator [K02171]
- AD017_10225: beta-lactamase [K17836; EC 3.5.2.6]
- AD017_10235: beta-lactamase [K17836; EC 3.5.2.6]
- AD017_02820: cell division protein FtsI [K03587; EC 3.4.16.4]

[Modules complete in this genome]
- beta-Lactam resistance, Bla system (M00627)
